Receptor: IL23R
Organism: Macaca mulatta

Ligands in cell-cell communication lists:
1. IL23A: listed by ConnectomeDB2025; inferred from the human pair; PMID 12023369, 29287995